Organism: Scytalidium lignicola. Proteins placed by automatic annotation (unreviewed entries).

Sub-pathway: L-leucine from 3-methyl-2-oxobutanoate
Step 2 of 4: 3-isopropylmalate dehydratase (EC 4.2.1.33). Genes: B7463_g9552 (A0A3E2H049), B7463_g8772 (A0A3E2H2U3), B7463_g6610 (A0A3E2H9C8)
  (2R,3S)-3-isopropylmalate = (2S)-2-isopropylmalate [RHEA:32287]
Step 3 of 4: 3-isopropylmalate dehydrogenase (EC 1.1.1.85). Genes: B7463_g11487 (A0A3E2GV06), B7463_g7384 (A0A3E2H6C8)
  (2R,3S)-3-isopropylmalate + NAD(+) = 4-methyl-2-oxopentanoate + CO2 + NADH [RHEA:32271]

Pathway: L-leucine biosynthesis (amino-acid biosynthesis) in Scytalidium lignicola.
